MapMan bin: Multi-process regulation > pyrophosphate homeostasis
Species: Zostera marina
Database: MapMan bin assignment (PLAZA 5.0)
Identifier: 27.6
Parent bin: Multi-process regulation
Child terms with annotated genes: Multi-process regulation > pyrophosphate homeostasis > cytosolic pyrophosphatase (5); Multi-process regulation > pyrophosphate homeostasis > plastidial pyrophosphatase (1); Multi-process regulation > pyrophosphate homeostasis > proton-translocating pyrophosphatase (VHP1) (6)

Multi-process regulation > pyrophosphate homeostasis > cytosolic pyrophosphatase (5):
- Zosma02g20520
- Zosma02g20530
- Zosma03g00580
- Zosma05g16090
- Zosma06g14770

Multi-process regulation > pyrophosphate homeostasis > plastidial pyrophosphatase (1):
Zosma05g14940

Multi-process regulation > pyrophosphate homeostasis > proton-translocating pyrophosphatase (VHP1) (6):
- Zosma03g23210
- Zosma06g18820
- Zosma01g32510
- Zosma06g25700
- Zosma02g23720
- Zosma06g18470
